Pathway: Cyanoamino acid metabolism - Flammeovirgaceae bacterium
KEGG pathway fbt00460
Organism: Flammeovirgaceae bacterium (Prokaryotes > Bacteria > Bacteroidota > unclassified Flammeovirgaceae)
The steps and any description are KEGG's general ones. This genome's genes are matched to them by orthology.
Class: Metabolism > Metabolism of other amino acids

[Reactions]
  L-Aspartate => L-Asparagine. ATP + L-Aspartate + Ammonia <=> AMP + Diphosphate + L-Asparagine (R00483, EC 6.3.1.1). Catalysed by aspartate--ammonia ligase: D770_21045.
  L-Asparagine => L-Aspartate. L-Asparagine + H2O <=> L-Aspartate + Ammonia (R00485, EC 3.5.1.1). Catalysed by L-asparaginase: D770_05660; L-asparaginase / beta-aspartyl-peptidase: D770_15550.
  3-Cyano-L-alanine => gamma-Glutamyl-beta-cyanoalanine. 3-Cyano-L-alanine + L-Glutamate <=> gamma-Glutamyl-beta-cyanoalanine + H2O (R03970, EC 2.3.2.2). Catalysed by gamma-glutamyltranspeptidase / glutathione hydrolase: D770_03075, D770_10315, D770_18450.
  3-Aminopropiononitrile => gamma-Glutamyl-beta-aminopropiononitrile. 3-Aminopropiononitrile + L-Glutamate <=> gamma-Glutamyl-beta-aminopropiononitrile + H2O (R03971, EC 2.3.2.2). Catalysed by gamma-glutamyltranspeptidase / glutathione hydrolase: D770_03075, D770_10315, D770_18450.
  Dhurrin => (S)-4-Hydroxymandelonitrile. Dhurrin + H2O <=> (S)-4-Hydroxymandelonitrile + beta-D-Glucose (R10035, EC 3.2.1.21). Catalysed by beta-glucosidase: D770_00540, D770_13110, D770_13175, D770_15855, D770_25555, D770_26730; beta-glucosidase: D770_15880.
  Glycine <=> L-Serine. 5,10-Methylenetetrahydrofolate + Glycine + H2O <=> Tetrahydrofolate + L-Serine (R00945, EC 2.1.2.1). Catalysed by glycine hydroxymethyltransferase: glyA (D770_16085).
  Prunasin => Mandelonitrile. Prunasin + H2O <=> Mandelonitrile + D-Glucose (R02558, EC 3.2.1.21). Catalysed by beta-glucosidase: D770_00540, D770_13110, D770_13175, D770_15855, D770_25555, D770_26730; beta-glucosidase: D770_15880.
  Amygdalin => Prunasin. Prunasin + D-Glucose <=> Amygdalin + H2O (R02985, EC 3.2.1.21). Catalysed by beta-glucosidase: D770_00540, D770_13110, D770_13175, D770_15855, D770_25555, D770_26730; beta-glucosidase: D770_15880.
  Lotaustralin => (2R)-2-Hydroxy-2-methylbutanenitrile. Lotaustralin + H2O <=> (2R)-2-Hydroxy-2-methylbutanenitrile + beta-D-Glucose (R10039, EC 3.2.1.21). Catalysed by beta-glucosidase: D770_00540, D770_13110, D770_13175, D770_15855, D770_25555, D770_26730; beta-glucosidase: D770_15880.
  Linamarin => Acetone cyanohydrin. Linamarin + H2O <=> Acetone cyanohydrin + beta-D-Glucose (R10040, EC 3.2.1.21). Catalysed by beta-glucosidase: D770_00540, D770_13110, D770_13175, D770_15855, D770_25555, D770_26730; beta-glucosidase: D770_15880.
